Hydrogen sulfide biosynthesis in Halorhodospira halochloris

Class: Sulfur metabolism. Proteins placed by automatic annotation (unreviewed entries).

Sub-pathway: sulfite from sulfate
Step 1 of 3: sulfate adenylyltransferase (EC 2.7.7.4). Genes: cysD (HH1059_24990, A0A110B132)
  sulfate + ATP + H(+) = adenosine 5'-phosphosulfate + diphosphate [RHEA:18133]
Step 1 of 3: sulfate adenylyltransferase (EC 2.7.7.4); adenylyl-sulfate kinase (EC 2.7.1.25). Genes: cysN (HH1059_25000, A0A120MZK0)
  sulfate + ATP + H(+) = adenosine 5'-phosphosulfate + diphosphate [RHEA:18133]
  adenosine 5'-phosphosulfate + ATP = 3'-phosphoadenylyl sulfate + ADP + H(+) [RHEA:24152]
Step 2 of 3: adenylyl-sulfate kinase (EC 2.7.1.25). Genes: cysC (HH1059_24960, A0A0X8X6J8)
  adenosine 5'-phosphosulfate + ATP = 3'-phosphoadenylyl sulfate + ADP + H(+) [RHEA:24152]
